Organism: Bipolaris sorokiniana ND90Pr. Proteins placed by automatic annotation (unreviewed entries).

Member. Genes: COCSADRAFT_168875 (M2RM47)
  GTP + H2O = GDP + phosphate + H(+) [RHEA:19669]
Other members. Genes: COCSADRAFT_33102 (M2TFW6)

Pathway: selenocysteinyl-tRNA(Sec) biosynthesis (aminoacyl-trna biosynthesis) in Bipolaris sorokiniana ND90Pr.
